# Protein homeostasis > proteolysis > metallopeptidase activities > carboxypeptidase activities > M14-class carboxypeptidase

Organism: Dioscorea dumetorum
Source: MapMan bin assignment (PLAZA 5.0)

Genes assigned to this bin (1):
- DDU689G0130

Identifier: 19.4.5.7.1
Parent bin: Protein homeostasis > proteolysis > metallopeptidase activities > carboxypeptidase activities
